One subsystem of EMBL GEMs Actinobaculum suis DSM 20639, a genome-scale metabolic model of Actinobaculum suis DSM 20639: 9 reactions and 6 genes.
The model file names no subsystems; reactions are grouped by the subsystem or pathway that their identifiers have in BiGG, VMH, KEGG or MetaCyc, so a group may be only a fragment of its pathway.

1. Adenylosuccinate synthase, EC 6.3.4.4
   L-Aspartate + GTP + IMP => N6-(1,2-Dicarboxyethyl)-AMP + GDP + 2 H+ + Phosphate  (cytosol)
   Genes: WP_065414743.1

2. Adenylsuccinate lyase, EC 4.3.2.2
   N6-(1,2-Dicarboxyethyl)-AMP <=> AMP + Fumarate  (cytosol)
   Genes: WP_074662783.1

3. Adenylosuccinate lyase, EC 4.3.2.2
   (S)-2-[5-Amino-1-(5-phospho-D-ribosyl)imidazole-4-carboxamido]succinate <=> 5-Amino-1-(5-Phospho-D-ribosyl)imidazole-4-carboxamide + Fumarate  (cytosol)
   Genes: WP_074662783.1

4. Phosphoribosylaminoimidazolecarboxamide formyltransferase, EC 2.1.2.3
   10-Formyltetrahydrofolate + 5-Amino-1-(5-Phospho-D-ribosyl)imidazole-4-carboxamide <=> 5-Formamido-1-(5-phospho-D-ribosyl)imidazole-4-carboxamide + 5,6,7,8-Tetrahydrofolate  (cytosol)
   Genes: WP_074662623.1

5. IMP cyclohydrolase, EC 3.5.4.10
   H2O + IMP <=> 5-Formamido-1-(5-phospho-D-ribosyl)imidazole-4-carboxamide  (cytosol)
   Genes: WP_074662623.1

6. Aminoimidazole riboside kinase
   ATP + Aminoimidazole-riboside => ADP + 5-amino-1-(5-phospho-D-ribosyl)imidazole + H+  (cytosol)

7. CTP synthase (glutamine), EC 6.3.4.2
   ATP + L-Glutamine + H2O + UTP => ADP + CTP + L-Glutamate + 2 H+ + Phosphate  (cytosol)
   Genes: WP_074661758.1

8. GMP synthase, EC 6.3.5.2
   ATP + L-Glutamine + H2O + Xanthosine 5'-phosphate => AMP + L-Glutamate + GMP + 2 H+ + Diphosphate  (cytosol)
   Genes: WP_074661281.1

9. Phosphoribosylaminoimidazolesuccinocarboxamide synthase, EC 6.3.2.6
   5-amino-1-(5-phospho-D-ribosyl)imidazole-4-carboxylate + L-Aspartate + ATP => (S)-2-[5-Amino-1-(5-phospho-D-ribosyl)imidazole-4-carboxamido]succinate + ADP + H+ + Phosphate  (cytosol)
   Genes: WP_083329991.1

Subsystem: Purine and Pyrimidine Biosynthesis